# Cell cycle organisation > organellar DNA replication > genome stability maintenance > recombinase (RecA)

Organism: Beta vulgaris
Source: MapMan bin assignment (PLAZA 5.0)

Genes assigned to this bin (3):
- EL10Ac3g07153
- EL10Ac4g08548
- EL10Ac8g19189

Identifier: 13.5.8.1
Parent bin: Cell cycle organisation > organellar DNA replication > genome stability maintenance
